beta-Alanine metabolism - Halomicrobium sp. LC1Hm
KEGG pathway hall00410
Organism: Halomicrobium sp. LC1Hm (Prokaryotes > Archaea > Methanobacteriota > Halomicrobium)
Derived from the reference map by orthology, which does not show that the pathway is active here.
Class: Metabolism > Metabolism of other amino acids

Reactions
3-Oxopropanoate => Acetyl-CoA. 3-Oxopropanoate + CoA + NAD+ <=> Acetyl-CoA + CO2 + NADH + H+ (R00705, EC 1.2.1.18, 1.2.1.27). Catalysed by malonate-semialdehyde dehydrogenase (acetylating) / methylmalonate-semialdehyde dehydrogenase: mmsA (LC1Hm_2854).
3-Oxopropanoate => Acetyl-CoA. 3-Oxopropanoate + CoA + NADP+ <=> Acetyl-CoA + CO2 + NADPH + H+ (R00706, EC 1.2.1.18). Catalysed by malonate-semialdehyde dehydrogenase (acetylating) / methylmalonate-semialdehyde dehydrogenase: mmsA.
beta-Alanine <=> 3-Oxopropanoate. beta-Alanine + 2-Oxoglutarate <=> 3-Oxopropanoate + L-Glutamate (R00908, EC 2.6.1.19). Catalysed by 4-aminobutyrate aminotransferase: gabT (LC1Hm_1618).
beta-Alanine => D-4'-Phosphopantothenate. ATP + (R)-4-Phosphopantoate + beta-Alanine <=> AMP + Diphosphate + D-4'-Phosphopantothenate (R09379, EC 6.3.2.36). Catalysed by 4-phosphopantoate---beta-alanine ligase: pps (LC1Hm_2561).
L-Aspartate => beta-Alanine. L-Aspartate <=> beta-Alanine + CO2 (R00489, EC 4.1.1.11). Catalysed by tyrosine decarboxylase / aspartate 1-decarboxylase: mfnA (LC1Hm_2418).
3-Aminopropanal => beta-Alanine. 3-Aminopropanal + NAD+ + H2O <=> beta-Alanine + NADH + H+ (R00904, EC 1.2.1.3). Catalysed by aldehyde dehydrogenase (NAD+): putA3 (LC1Hm_1479).
4-Aminobutyraldehyde => 4-Aminobutanoate. 4-Aminobutyraldehyde + NAD+ + H2O <=> 4-Aminobutanoate + NADH + H+ (R02549, EC 1.2.1.3). Catalysed by aldehyde dehydrogenase (NAD+): putA3.
